Clusters of the STRING functional association network
Organism: Pantoea vagans

Mixed, incl. Dyp-type peroxidase family , and Iron ion transmembrane transporter activity: ALV91401.1, ALV91402.1, ALV91403.1, ALV91472.1, ALV91927.1, ALV91928.1, ALV91929.1
Mixed, incl. Aminobenzoate degradation, and 3-octaprenyl-4-hydroxybenzoate carboxy-lyase: ALV91094.1, ALV91095.1, ALV91096.1, ALV91097.1, ALV91098.1, ALV91099.1, ALV91100.1, ALV91101.1, ubiX, ubiD
Mixed, incl. cob(I)yrinic acid a,c-diamide adenosyltransferase activity, and Iron import into cell: ALV91094.1, ALV91095.1, ALV91096.1, ALV91097.1, ALV91098.1
Flavin prenyltransferase activity, and 3-octaprenyl-4-hydroxybenzoate carboxy-lyase: ALV91099.1, ALV91100.1, ALV91101.1, ubiX, ubiD
Mixed, incl. Pilus, and Gluconate dehydrogenase activity: ALV90706.1, ALV90955.1, ALV91016.1, ALV91017.1, ALV91018.1, ALV91019.1, ALV91020.1, ALV91058.1, ALV91059.1, ALV91060.1, ALV94282.1, ALV94283.1, ALV91061.1, ALV91062.1, ALV91562.1, ALV91563.1, ALV91591.1, ALV91696.1, rnb, ALV92252.1, ALV92253.1, ALV92254.1, ALV92877.1, ALV92878.1, ALV94387.1, ALV92879.1, ALV92903.1, ALV92904.1, ALV92905.1, ALV92968.1, ALV93242.1, ALV93243.1, ALV93410.1, ALV94413.1, ALV93411.1, ALV93412.1, ALV93413.1, ALV93583.1, ALV93588.1, ALV93589.1, ALV93590.1, ALV93756.1, ALV93757.1, ALV93758.1, ALV94164.1, ALV94165.1
Pilus, and Outer membrane usher protein: ALV91016.1, ALV91017.1, ALV91018.1, ALV91019.1, ALV91020.1, ALV91058.1, ALV91059.1, ALV91060.1, ALV94282.1, ALV94283.1, ALV91061.1, ALV91062.1, ALV92877.1, ALV92878.1, ALV94387.1, ALV92879.1, ALV93410.1, ALV94413.1, ALV93411.1, ALV93412.1, ALV93413.1
Pilus, and Outer membrane usher protein: ALV91016.1, ALV91017.1, ALV91018.1, ALV91019.1, ALV91020.1, ALV91059.1, ALV91060.1, ALV94282.1, ALV94283.1, ALV91061.1, ALV91062.1, ALV93410.1, ALV94413.1, ALV93411.1, ALV93412.1, ALV93413.1
Spore Coat Protein U domain, and Outer membrane usher protein: ALV91016.1, ALV91017.1, ALV91018.1, ALV91019.1, ALV91020.1, ALV93410.1, ALV94413.1, ALV93411.1, ALV93412.1, ALV93413.1
Spore Coat Protein U domain, and PapC C-terminal domain: ALV91016.1, ALV91017.1, ALV91018.1, ALV91019.1, ALV91020.1
Spore Coat Protein U domain, and Outer membrane usher protein: ALV93410.1, ALV94413.1, ALV93411.1, ALV93412.1, ALV93413.1
Pertussis: ALV91059.1, ALV91060.1, ALV94282.1, ALV94283.1, ALV91061.1, ALV91062.1
Mixed, incl. Gluconate dehydrogenase activity, and Protein of unknown function (DUF1090): ALV90706.1, ALV90955.1, ALV91562.1, ALV91563.1, ALV91591.1, ALV92252.1, ALV92253.1, ALV92254.1, ALV92903.1, ALV92904.1, ALV92905.1, ALV92968.1, ALV93242.1, ALV93243.1, ALV93583.1, ALV93588.1, ALV93589.1, ALV93590.1, ALV93756.1, ALV93757.1, ALV93758.1
Gluconate dehydrogenase activity, and Protein of unknown function (DUF1090): ALV90706.1, ALV90955.1, ALV91591.1, ALV92903.1, ALV92904.1, ALV92905.1, ALV92968.1, ALV93242.1, ALV93243.1, ALV93583.1, ALV93588.1, ALV93589.1, ALV93590.1, ALV93756.1, ALV93757.1, ALV93758.1
Gluconate dehydrogenase activity: ALV90706.1, ALV92903.1, ALV92904.1, ALV92905.1, ALV92968.1, ALV93588.1, ALV93589.1, ALV93590.1, ALV93756.1, ALV93757.1, ALV93758.1
Gluconate dehydrogenase activity: ALV93588.1, ALV93589.1, ALV93590.1, ALV93756.1, ALV93757.1, ALV93758.1
Primosome, and DNA topoisomerase type II (double strand cut, ATP-hydrolyzing) activity: dnaG, gyrA, ALV93797.1, dnaA, recF, gyrB
Mixed, incl. Antibiotic biosynthesis monooxygenase, and Neutral amino acid transmembrane transporter activity: ALV91562.1, ALV91563.1, ALV92252.1, ALV92253.1, ALV92254.1
Mixed, incl. Organic phosphonate metabolic process, and Phosphate ion transport: ALV90688.1, ALV94265.1, ALV91400.1, mgtE, ALV91413.1, ALV91414.1, ALV91415.1, ppk1, ALV91417.1, pstA-2, pstB, ALV91836.1, phnG, phnH, ALV91839.1, ALV91840.1, phnK, phnL, ALV91843.1, ALV91844.1, phnP, phnC, phnD, phnE, phnE-2, ALV91935.1, ALV92331.1, ALV92376.1, pqqE, pqqD, pqqC, pqqB, ALV92380.1, ALV92965.1, ALV92966.1, ALV92967.1, ALV93088.1, ALV93219.1, ALV93742.1, ALV94430.1, phoU, pstB-2, pstA, pstC, ALV94104.1
Mixed, incl. Organic phosphonate metabolic process, and Phosphate ion transport: ALV90688.1, ALV94265.1, mgtE, ALV91413.1, ALV91414.1, ALV91415.1, ppk1, ALV91417.1, pstA-2, pstB, ALV91836.1, phnG, phnH, ALV91839.1, ALV91840.1, phnK, phnL, ALV91843.1, ALV91844.1, phnP, phnC, phnD, phnE, phnE-2, ALV91935.1, ALV92965.1, ALV92966.1, ALV92967.1, ALV93088.1, ALV93219.1, phoU, pstB-2, pstA, pstC, ALV94104.1
Mixed, incl. Phosphate ion transport, and Phosphotransferase activity, phosphate group as acceptor: ALV90688.1, ALV94265.1, mgtE, ALV91413.1, ALV91414.1, ALV91415.1, ppk1, ALV91417.1, pstA-2, pstB, ALV91935.1, ALV92965.1, ALV92966.1, ALV92967.1, ALV93219.1, phoU, pstB-2, pstA, pstC, ALV94104.1
Mixed, incl. Phosphate ion transport, and PLD-like domain: mgtE, ALV91413.1, ALV91414.1, ALV91415.1, ppk1, ALV91417.1, pstA-2, pstB, ALV91935.1, ALV93219.1, phoU, pstB-2, pstA, pstC, ALV94104.1
Phosphate transport, and Inorganic phosphate transmembrane transporter activity: ALV91417.1, pstA-2, pstB, ALV91935.1, ALV93219.1, phoU, pstB-2, pstA, pstC, ALV94104.1
Phosphate transport: phoU, pstB-2, pstA, pstC, ALV94104.1
Mixed, incl. PLD-like domain, and Ppx/GppA phosphatase family: mgtE, ALV91413.1, ALV91414.1, ALV91415.1, ppk1
Phosphate transporter family, and CorA-like Mg2+ transporter protein: ALV90688.1, ALV94265.1, ALV92965.1, ALV92966.1, ALV92967.1
Organic phosphonate metabolic process, and ABC-type phosphonate transporter activity: ALV91836.1, phnG, phnH, ALV91839.1, ALV91840.1, phnK, phnL, ALV91843.1, ALV91844.1, phnP, phnC, phnD, phnE, phnE-2, ALV93088.1
Organic phosphonate metabolic process: ALV91836.1, phnG, phnH, ALV91839.1, ALV91840.1, phnK, phnL, ALV91843.1, ALV91844.1, phnP
Organic phosphonate metabolic process: phnG, phnH, ALV91839.1, ALV91840.1, phnK
PQQ biosynthesis, and Beta-propeller repeat: ALV91400.1, ALV92331.1, ALV92376.1, pqqE, pqqD, pqqC, pqqB, ALV92380.1, ALV93742.1, ALV94430.1
PQQ biosynthesis: ALV92376.1, pqqE, pqqD, pqqC, pqqB
DNA polymerase III complex: holA, dnaX, dnaE, ALV93550.1, ALV93597.1
Amino acid transport, and Domain of unknown function (DUF1989): ALV90827.1, ALV90828.1, ALV90829.1, ALV90830.1, ALV91190.1, ALV94288.1, ALV91191.1, ALV91192.1, ALV91193.1, ALV91194.1, ALV91195.1, ALV91606.1, ALV91607.1, ALV91608.1, ALV91609.1, ALV91920.1, ALV91921.1, ALV91922.1, ALV92205.1, ALV92206.1, ALV92861.1, ALV92862.1, ALV92863.1, artM, ALV92865.1, glnH, glnP, glnQ, ALV92916.1, ALV92917.1, ALV92918.1, ALV92919.1, ALV92920.1, ALV92934.1, ALV92935.1, ALV92936.1, ALV94388.1, ALV92937.1, ALV92938.1, ALV92939.1, ALV92940.1, ALV93064.1, ALV93065.1, ALV93066.1, artP, ALV93701.1, ALV93708.1, ALV93709.1, ALV93710.1, ALV93711.1
Amino acid transport, and Domain of unknown function (DUF1989): ALV90827.1, ALV90828.1, ALV90829.1, ALV90830.1, ALV91190.1, ALV94288.1, ALV91191.1, ALV91192.1, ALV91193.1, ALV91194.1, ALV91195.1, ALV91606.1, ALV91607.1, ALV91608.1, ALV91609.1, ALV91920.1, ALV91921.1, ALV91922.1, ALV92205.1, ALV92206.1, ALV92861.1, ALV92862.1, ALV92863.1, artM, ALV92865.1, glnH, glnP, glnQ, ALV92916.1, ALV92917.1, ALV92918.1, ALV92919.1, ALV92920.1, ALV93064.1, ALV93065.1, ALV93066.1, artP, ALV93701.1, ALV93708.1, ALV93709.1, ALV93710.1, ALV93711.1
Amino acid transport, and Aromatic amino acid lyase: ALV90827.1, ALV90828.1, ALV90829.1, ALV90830.1, ALV91606.1, ALV91607.1, ALV91608.1, ALV91609.1, ALV91920.1, ALV91921.1, ALV91922.1, ALV92205.1, ALV92206.1, ALV92861.1, ALV92862.1, ALV92863.1, artM, ALV92865.1, glnH, glnP, glnQ, ALV92916.1, ALV92917.1, ALV92918.1, ALV92919.1, ALV92920.1, ALV93064.1, ALV93065.1, ALV93066.1, artP, ALV93701.1, ALV93708.1, ALV93709.1, ALV93710.1, ALV93711.1
Amino acid transport, and Aromatic amino acid lyase: ALV91606.1, ALV91607.1, ALV91608.1, ALV91609.1, ALV91920.1, ALV91921.1, ALV91922.1, ALV92861.1, ALV92862.1, ALV92863.1, artM, ALV92865.1, glnH, glnP, glnQ, ALV92916.1, ALV92917.1, ALV92918.1, ALV92919.1, ALV92920.1, ALV93064.1, ALV93065.1, ALV93066.1, artP, ALV93701.1, ALV93708.1, ALV93709.1, ALV93710.1, ALV93711.1
Amino acid transport: ALV91606.1, ALV91607.1, ALV91608.1, ALV91609.1, ALV91920.1, ALV91921.1, ALV91922.1, ALV92861.1, ALV92862.1, ALV92863.1, artM, ALV92865.1, glnH, glnP, glnQ, ALV93064.1, ALV93065.1, ALV93066.1, artP, ALV93701.1, ALV93708.1, ALV93709.1, ALV93710.1, ALV93711.1
Amino acid transport: ALV91606.1, ALV91607.1, ALV91608.1, ALV91609.1, ALV91920.1, ALV91921.1, ALV91922.1, ALV92861.1, ALV92862.1, ALV92863.1, artM, ALV92865.1, glnH, glnP, glnQ, ALV93064.1, ALV93065.1, ALV93066.1, artP
Ligand-gated channel activity, and ABC-type amino acid transporter activity: ALV91920.1, ALV91921.1, ALV91922.1, ALV92861.1, ALV92862.1, ALV92863.1, artM, ALV92865.1, glnH, glnP, glnQ
ABC-type amino acid transporter activity, and Ligand-gated channel activity: ALV91920.1, ALV91921.1, ALV91922.1, glnH, glnP, glnQ
Ligand-gated channel activity, and ABC-type amino acid transporter activity: ALV92861.1, ALV92862.1, ALV92863.1, artM, ALV92865.1
